A KEGG organism pathway
Organism: Rhodanobacter glycinis (Prokaryotes > Bacteria > other Gammaproteobacteria > Rhodanobacter)
Genes are placed on KEGG's reference pathway by orthology. The organism may not use every step.
Only part of this genome's gene assignments is listed here.

[Reactions]
Glutaryl-CoA => Crotonoyl-CoA. Glutaryl-CoA + Electron-transferring flavoprotein <=> Crotonoyl-CoA + Reduced electron-transferring flavoprotein + CO2 (R02488, EC 1.3.8.6). Catalysed by glutaryl-CoA dehydrogenase: CS053_08115.
Crotonoyl-CoA => (S)-3-Hydroxybutanoyl-CoA. (S)-3-Hydroxybutanoyl-CoA <=> Crotonoyl-CoA + H2O (R03026, EC 4.2.1.17). Catalysed by 3-hydroxyacyl-CoA dehydrogenase / enoyl-CoA hydratase / 3-hydroxybutyryl-CoA epimerase: CS053_14030.
(S)-3-Hydroxybutanoyl-CoA <=> Acetoacetyl-CoA. (S)-3-Hydroxybutanoyl-CoA + NAD+ <=> Acetoacetyl-CoA + NADH + H+ (R01975, EC 1.1.1.35). Catalysed by 3-hydroxyacyl-CoA dehydrogenase / enoyl-CoA hydratase / 3-hydroxybutyryl-CoA epimerase: CS053_14030.
Acetoacetyl-CoA => Acetyl-CoA. 2 Acetyl-CoA <=> CoA + Acetoacetyl-CoA (R00238, EC 2.3.1.9). Catalysed by acetyl-CoA C-acetyltransferase: CS053_01840, CS053_01880, CS053_06355, CS053_14025, CS053_18255.
[Dihydrolipoyllysine-residue succinyltransferase] S-glutaryldihydrolipoyllysine => Glutaryl-CoA. Glutaryl-CoA + Enzyme N6-(dihydrolipoyl)lysine <=> CoA + [Dihydrolipoyllysine-residue succinyltransferase] S-glutaryldihydrolipoyllysine (R02571, EC 2.3.1.61). Catalysed by 2-oxoglutarate dehydrogenase E2 component (dihydrolipoamide succinyltransferase): odhB (CS053_09390).
Enzyme N6-(dihydrolipoyl)lysine => Enzyme N6-(lipoyl)lysine. Enzyme N6-(dihydrolipoyl)lysine + NAD+ <=> Enzyme N6-(lipoyl)lysine + NADH + H+ (R07618, EC 1.8.1.4). Catalysed by dihydrolipoyl dehydrogenase: lpdA (CS053_03245), lpdA (CS053_09385).

This pathway is Lysine degradation - Rhodanobacter glycinis.
KEGG pathway rgl00310
Class: Metabolism > Amino acid metabolism
